Pathway: Lysine degradation - Gemella sanguinis
KEGG pathway gsa00310
Organism: Gemella sanguinis (Prokaryotes > Bacteria > Bacilli > Gemella)
Genes are placed on KEGG's reference pathway by orthology. The organism may not use every step.
Only part of this genome's gene assignments is listed here.
Class: Metabolism > Amino acid metabolism

Reactions
  Acetoacetyl-CoA => Acetyl-CoA. 2 Acetyl-CoA <=> CoA + Acetoacetyl-CoA (R00238, EC 2.3.1.9). Catalysed by acetyl-CoA C-acetyltransferase: FOC50_04830.
  Enzyme N6-(dihydrolipoyl)lysine => Enzyme N6-(lipoyl)lysine. Enzyme N6-(dihydrolipoyl)lysine + NAD+ <=> Enzyme N6-(lipoyl)lysine + NADH + H+ (R07618, EC 1.8.1.4). Catalysed by dihydrolipoyl dehydrogenase: lpdA (FOC50_05850).
  4-Trimethylammoniobutanal => 4-Trimethylammoniobutanoate. 4-Trimethylammoniobutanal + NAD+ + H2O <=> 4-Trimethylammoniobutanoate + NADH + H+ (R03283, EC 1.2.1.3). Catalysed by aldehyde dehydrogenase (NAD+): FOC50_00740.
